A KEGG organism pathway
Organism: Caulobacter segnis (Prokaryotes > Bacteria > Alphaproteobacteria > Caulobacter)
Derived from the reference map by orthology, which does not show that the pathway is active here.

Reaction sequence 1
(1) L-Aspartate => Iminoaspartate. L-Aspartate + Oxygen <=> Iminoaspartate + Hydrogen peroxide (R00481, EC 1.4.3.16). Catalysed by L-aspartate oxidase: Cseg_3423.
(2) Iminoaspartate => Quinolinate. Quinolinate + 2 H2O + Orthophosphate <=> Iminoaspartate + Glycerone phosphate (R04292, EC 2.5.1.72). Catalysed by quinolinate synthase: Cseg_3422.
(3) Quinolinate => Nicotinate D-ribonucleotide. Nicotinate D-ribonucleotide + Diphosphate + CO2 <=> Quinolinate + 5-Phospho-alpha-D-ribose 1-diphosphate (R03348, EC 2.4.2.19). Catalysed by nicotinate-nucleotide pyrophosphorylase (carboxylating): Cseg_3424.
(4) Nicotinate D-ribonucleotide <=> Deamino-NAD+. ATP + Nicotinate D-ribonucleotide <=> Diphosphate + Deamino-NAD+ (R03005, EC 2.7.7.1, 2.7.7.18). Catalysed by nicotinate-nucleotide adenylyltransferase: Cseg_0250; bifunctional NMN adenylyltransferase/nudix hydrolase: Cseg_3705.
(5) Deamino-NAD+ => NAD+. ATP + Deamino-NAD+ + L-Glutamine + H2O <=> AMP + Diphosphate + NAD+ + L-Glutamate (R00257, EC 6.3.5.1). Catalysed by NAD+ synthase (glutamine-hydrolysing): Cseg_4105.

Further reactions
Succinate semialdehyde => Succinate. Succinate semialdehyde + NAD+ + H2O <=> Succinate + NADH + H+ (R00713, EC 1.2.1.16). Catalysed by succinate-semialdehyde dehydrogenase / glutarate-semialdehyde dehydrogenase: Cseg_0814.
Succinate semialdehyde => Succinate. Succinate semialdehyde + NADP+ + H2O <=> Succinate + NADPH + H+ (R00714, EC 1.2.1.16, 1.2.1.79). Catalysed by succinate-semialdehyde dehydrogenase / glutarate-semialdehyde dehydrogenase: Cseg_0814.
Nicotinate D-ribonucleotide => Nicotinate D-ribonucleoside. Nicotinate D-ribonucleotide + H2O <=> Nicotinate D-ribonucleoside + Orthophosphate (R03346, EC 3.1.3.5). Catalysed by 5'/3'-nucleotidase: Cseg_1431.
Deamino-NAD+ => Nicotinate D-ribonucleotide. Deamino-NAD+ + H2O <=> AMP + Nicotinate D-ribonucleotide (R03004, EC 3.6.1.22, 3.6.1.9). Catalysed by NAD+ diphosphatase: Cseg_3891; nucleoside triphosphate diphosphatase: Cseg_1988.
NAD+ => Nicotinamide D-ribonucleotide. NAD+ + H2O <=> AMP + Nicotinamide D-ribonucleotide (R00103, EC 3.6.1.22, 3.6.1.9). Catalysed by NAD+ diphosphatase: Cseg_3891; nucleoside triphosphate diphosphatase: Cseg_1988.
Nicotinamide D-ribonucleotide <=> NAD+. ATP + Nicotinamide D-ribonucleotide <=> Diphosphate + NAD+ (R00137, EC 2.7.7.1, 2.7.7.18). Catalysed by nicotinate-nucleotide adenylyltransferase: Cseg_0250; bifunctional NMN adenylyltransferase/nudix hydrolase: Cseg_3705.
NAD+ => NADP+. ATP + NAD+ <=> ADP + NADP+ (R00104, EC 2.7.1.23). Catalysed by NAD+ kinase: Cseg_2663.
NAD+ <=> NADP+. NADPH + NAD+ + H+ <=> NADP+ + NADH + H+ (R13176, EC 7.1.1.1). Catalysed by proton-translocating NAD(P)+ transhydrogenase subunit alpha: Cseg_0618, Cseg_0619; proton-translocating NAD(P)+ transhydrogenase subunit beta: Cseg_0620.
Nicotinamide D-ribonucleotide <=> Nicotinamide. Nicotinamide D-ribonucleotide + Diphosphate <=> Nicotinamide + 5-Phospho-alpha-D-ribose 1-diphosphate (R01271, EC 2.4.2.12). Catalysed by nicotinamide phosphoribosyltransferase: Cseg_3704.
Nicotinamide D-ribonucleotide => Nicotinate D-ribonucleotide. Nicotinamide D-ribonucleotide + H2O <=> Nicotinate D-ribonucleotide + Ammonia (R02322, EC 3.5.1.42). Catalysed by nicotinamide-nucleotide amidase: Cseg_1324.
Nicotinamide D-ribonucleotide => Nicotinamide-beta-riboside. Nicotinamide D-ribonucleotide + H2O <=> Nicotinamide-beta-riboside + Orthophosphate (R02323, EC 3.1.3.5). Catalysed by 5'/3'-nucleotidase: Cseg_1431.

Compounds on the reference map, across all species
NAD+; NADP+; Pyruvate; Succinate; L-Aspartate; Glycerone phosphate; Fumarate; Nicotinamide; Propanoate; Succinate semialdehyde; Nicotinate; 4-Aminobutanoate; Nicotinamide D-ribonucleotide; Nicotine; Deamino-NAD+; 2,3-Dimethylmaleate; 6-Hydroxynicotinate; (S)-6-Hydroxynicotine; 2,5-Dihydroxypyridine; Nicotinate D-ribonucleotide; 6-Hydroxypseudooxynicotine; Maleic acid; Maleamate; Methylitaconate; 1-Methylnicotinamide; 2-Methyleneglutarate; (R)-6-Hydroxynicotine; 2,6-Dihydroxypyridine; Nicotinamide-beta-riboside; 2,3,6-Trihydroxypyridine; (2R,3S)-2,3-Dimethylmalate; Quinolinate; 6-Oxo-1,4,5,6-tetrahydronicotinate; Nicotinurate; Iminoaspartate; Nicotinate D-ribonucleoside; N1-Methyl-2-pyridone-5-carboxamide; N1-Methyl-4-pyridone-5-carboxamide; 1-Methylpyrrolinium; 2,6-Dihydroxynicotinate; 2,6-Dihydroxypseudooxynicotine; 4-Methylaminobutyrate; 2,6-Dihydroxy-N-methylmyosmine; Blue pigment; 2-Formylglutarate; (R)-Nicotine; (S)-2-(Hydroxymethyl)glutarate; N-Formylmaleamic acid; 4-Oxo-1-(3-pyridyl)-1-butanone; 3-Succinoylpyridine; 6-Hydroxy-3-succinoylpyridine; Pseudooxynicotine; 3,3'-Bipyridine-2,2',5,5',6,6'-hexol; 5-(N-Methyl-4,5-dihydro-1H-pyrrol-2-yl)pyridin-2-ol; N-Methylmyosmine

The pathway described above: Nicotinate and nicotinamide metabolism - Caulobacter segnis
KEGG pathway cse00760
Class: Metabolism > Metabolism of cofactors and vitamins

Modules complete in this genome
NAD biosynthesis, aspartate => quinolinate => NAD (M00115)

Related pathways
Citrate cycle (TCA cycle); Alanine, aspartate and glutamate metabolism; Tryptophan metabolism; Pyruvate metabolism; C5-Branched dibasic acid metabolism
